Chorismate biosynthesis in Tuber melanosporum Mel28

Class: Metabolic intermediate biosynthesis. Proteins placed by automatic annotation (unreviewed entries).

Sub-pathway: chorismate from D-erythrose 4-phosphate and phosphoenolpyruvate
Step 1 of 7: 3-deoxy-7-phosphoheptulonate synthase (EC 2.5.1.54). Genes: GSTUM_00001826001 (D5GF45)
  D-erythrose 4-phosphate + phosphoenolpyruvate + H2O = 7-phospho-2-dehydro-3-deoxy-D-arabino-heptonate + phosphate [RHEA:14717]
Step 6 of 7: 3-phosphoshikimate 1-carboxyvinyltransferase (EC 2.5.1.19); 3-dehydroquinate synthase (EC 4.2.3.4); 3-dehydroquinate dehydratase (EC 4.2.1.10); shikimate dehydrogenase (NADP(+)) (EC 1.1.1.25); shikimate kinase (EC 2.7.1.71). Genes: GSTUM_00004770001 (D5G8D9)
  3-phosphoshikimate + phosphoenolpyruvate = 5-O-(1-carboxyvinyl)-3-phosphoshikimate + phosphate [RHEA:21256]
  7-phospho-2-dehydro-3-deoxy-D-arabino-heptonate = 3-dehydroquinate + phosphate [RHEA:21968]
  3-dehydroquinate = 3-dehydroshikimate + H2O [RHEA:21096]
  shikimate + NADP(+) = 3-dehydroshikimate + NADPH + H(+) [RHEA:17737]
  shikimate + ATP = 3-phosphoshikimate + ADP + H(+) [RHEA:13121]
Step 7 of 7: chorismate synthase (EC 4.2.3.5). Genes: GSTUM_00010690001 (D5GMG1)
  5-O-(1-carboxyvinyl)-3-phosphoshikimate = chorismate + phosphate [RHEA:21020]
